MapMan bin: RNA processing > pre-mRNA splicing > U1/U2/U4/U5-associated Sm accessory ribonucleoprotein complex > component Sm-D1
Species: Medicago truncatula
Database: MapMan bin assignment (PLAZA 5.0)
Identifier: 16.2.2.2
Parent bin: RNA processing > pre-mRNA splicing > U1/U2/U4/U5-associated Sm accessory ribonucleoprotein complex

Genes assigned to this bin (2):
- Medtr1g072370
- Medtr7g094680
